A KEGG organism pathway
Organism: Phascolarctos cinereus (koala) (Eukaryotes > Animals > Mammals > other Metatheria)
Genes are placed on KEGG's reference pathway by orthology. The organism may not use every step.

Interactions and regulation (reference wiring, genes placed by orthology):
  Key: -> activation, -| inhibition, => induced expression, =| repressed expression, --- binding, -+- dissociation, ..> indirect effect, -/- lost interaction, ... state change.
  KL -| INSR; IRS1/IRS4/IRS2
  INSR -> IRS1/IRS4/IRS2
  IRS1/IRS4/IRS2 -> PIK3CD group (PIK3CD, PIK3CA, PIK3CB, PIK3R3, PIK3R1, PIK3R2)
  PIK3CD group -> Phosphatidylinositol-3,4,5-trisphosphate
  Phosphatidylinositol-3,4,5-trisphosphate -> AKT2/AKT1/AKT3
  AKT2/AKT1/AKT3 -> ADCY1 group (ADCY1, ADCY2, ADCY3, ADCY4, ADCY5, ADCY6, ADCY7, ADCY8, ADCY9)
  AKT2/AKT1/AKT3 -> MTOR/RPTOR/AKT1S1 (phosphorylation)
  AKT2/AKT1/AKT3 -| the complex of TSC2 + TSC1
  AKT2/AKT1/AKT3 -| FOXO1/FOXO3 (phosphorylation)
  ADCY1 group -> 3',5'-Cyclic AMP
  3',5'-Cyclic AMP -> PRKACB/PRKACA/110199822 [PKA]
  PRKACB/PRKACA/110199822 [PKA] -| FOXO1/FOXO3 (phosphorylation)
  PRKACB/PRKACA/110199822 [PKA] => EHMT2/EHMT1
  FOXO1/FOXO3 => SOD2; CAT; ATG5
  the complex of TSC2 + TSC1 -| RHEB
  RHEB -> MTOR/RPTOR/AKT1S1
  MTOR/RPTOR/AKT1S1 -> RPS6KB2/RPS6KB1 (phosphorylation)
  MTOR/RPTOR/AKT1S1 -| the complex of ULK1 + RB1CC1 + ATG13 + ATG101; EIF4EBP1 (phosphorylation)
  EIF4EBP1 -| EIF4E1B/EIF4E2/EIF4E
  INS -> INSR
  IGF1 -> IGF1R
  IGF1R -> HRAS group (HRAS, KRAS, NRAS, 110202309 [NRAS], 110203410 [NRAS], 110203411 [NRAS])
  HRAS group -> PIK3CD group
  KL -| IGF1R
  Sirolimus -> MTOR/RPTOR/AKT1S1
  ADIPOQ -> ADIPOR2/ADIPOR1
  ADIPOR2/ADIPOR1 -> APPL1
  APPL1 -> Calcium cation
  Calcium cation -> CAMKK2
  CAMKK2 -> PRKAA2 group (PRKAA2, PRKAA1, PRKAB2, PRKAB1, PRKAG1, PRKAG3, PRKAG2); CAMK4 (phosphorylation)
  PRKAA2 group -> the complex of TSC2 + TSC1 (phosphorylation)
  PRKAA2 group -> NAD+
  PRKAA2 group -| MTOR/RPTOR/AKT1S1
  PRKAA2 group -> FOXO1/FOXO3
  NAD+ -> SIRT1
  SIRT1 -> PPARGC1A; FOXO1/FOXO3
  SIRT1 -| BAX; TP53; NFKB1/RELA; PPARG
  CAMK4 => PPARGC1A (indirect effect)
  Metformin -> PRKAA2 group (indirect effect)
  Metformin -| MTOR/RPTOR/AKT1S1 (indirect effect)
  AMP -> STK11 (indirect effect)
  STK11 -> PRKAA2 group (phosphorylation)
  TP53 => SESN3/SESN1/SESN2
  SESN3/SESN1/SESN2 -> PRKAA2 group
  Resveratrol -> SIRT1 (indirect effect)

Genes:
  PIK3CD (110199476): phosphatidylinositol 4,5-bisphosphate 3-kinase catalytic subunit delta isoform [K00922; EC 2.7.1.153]
  PIK3CA (110204454): phosphatidylinositol 4,5-bisphosphate 3-kinase catalytic subunit alpha isoform [K00922; EC 2.7.1.153]
  PIK3CB (110208219): phosphatidylinositol 4,5-bisphosphate 3-kinase catalytic subunit beta isoform isoform X1 [K00922; EC 2.7.1.153]
  BAX (110219776): apoptosis regulator BAX [K02159]
  NFKB1 (110209686): LOW QUALITY PROTEIN: nuclear factor NF-kappa-B p105 subunit [K02580]
  PIK3R3 (110209293): phosphatidylinositol 3-kinase regulatory subunit gamma [K02649]
  PIK3R1 (110216530): phosphatidylinositol 3-kinase regulatory subunit alpha isoform X1 [K02649]
  PIK3R2 (110223395): phosphatidylinositol 3-kinase regulatory subunit beta [K02649]
  HRAS (110202954): GTPase HRas isoform X1 [K02833]
  EIF4E1B (110216814): eukaryotic translation initiation factor 4E type 1B [K03259]
  EIF4E2 (110221208): eukaryotic translation initiation factor 4E type 2 isoform X1 [K03259]
  EIF4E (110223042): eukaryotic translation initiation factor 4E [K03259]
  CAT (110192623): catalase [K03781; EC 1.11.1.6]
  110199822: cAMP-dependent protein kinase catalytic subunit alpha [K04345; EC 2.7.11.11]
  PRKACB (110209926): cAMP-dependent protein kinase catalytic subunit beta [K04345; EC 2.7.11.11]
  PRKACA (110214178): cAMP-dependent protein kinase catalytic subunit alpha isoform X1 [K04345; EC 2.7.11.11]
  ATF4 (110205802): cyclic AMP-dependent transcription factor ATF-4 [K04374]
  ATF2 (110211588): cyclic AMP-dependent transcription factor ATF-2 [K04450]
  TP53 (110194271): cellular tumor antigen p53 [K04451]
  AKT2 (110202713): RAC-beta serine/threonine-protein kinase [K04456; EC 2.7.11.1]
  AKT1 (110203042): LOW QUALITY PROTEIN: RAC-alpha serine/threonine-protein kinase [K04456; EC 2.7.11.1]
  AKT3 (110205475): RAC-gamma serine/threonine-protein kinase isoform X1 [K04456; EC 2.7.11.1]
  INS (110197190): insulin [K04526]
  INSR (110203364): insulin receptor isoform X1 [K04527; EC 2.7.10.1]
  SOD2 (110208604): superoxide dismutase, Fe-Mn family [K04564; EC 1.15.1.1]
  RPS6KB2 (110195494): ribosomal protein S6 kinase beta-2 isoform X1 [K04688; EC 2.7.11.1]
  RPS6KB1 (110212045): ribosomal protein S6 kinase beta-1 isoform X1 [K04688; EC 2.7.11.1]
  RELA (110195563): transcription factor p65 isoform X1 [K04735]
  IGF1R (110192705): insulin-like growth factor 1 receptor [K05087; EC 2.7.10.1]
  IGF1 (110205653): insulin-like growth factor I isoform X1 [K05459]
  CAMK4 (110222132): calcium/calmodulin-dependent protein kinase type IV [K05869; EC 2.7.11.17]
  CREB1 (110223284): cyclic AMP-responsive element-binding protein 1 isoform X1 [K05870]
  IRS4 (110194742): insulin receptor substrate 2 [K07187]
  IRS2 (110196696): insulin receptor substrate 2 [K07187]
  PRKAA2 (110201331): 5'-AMP-activated protein kinase catalytic subunit alpha-2 isoform X1 [K07198; EC 2.7.11.31]
  PRKAA1 (110215066): 5'-AMP-activated protein kinase catalytic subunit alpha-1 [K07198; EC 2.7.11.31]
  PRKAB2 (110219773): 5'-AMP-activated protein kinase, regulatory beta subunit [K07199]
  PRKAB1 (110222786): 5'-AMP-activated protein kinase, regulatory beta subunit [K07199]
  PRKAG1 (110194046): 5'-AMP-activated protein kinase, regulatory gamma subunit [K07200]
  PRKAG3 (110219430): 5'-AMP-activated protein kinase, regulatory gamma subunit [K07200]
  PRKAG2 (110223904): 5'-AMP-activated protein kinase, regulatory gamma subunit [K07200]
  FOXO1 (110196617): forkhead box protein O1 [K07201]
  PPARGC1A (110212474): alpha peroxisome proliferator-activated receptor gamma coactivator 1-alpha [K07202]
  MTOR (110199207): LOW QUALITY PROTEIN: serine/threonine-protein kinase mTOR [K07203; EC 2.7.11.1]
  RPTOR (110218186): regulatory-associated protein of mTOR isoform X1 [K07204]
  EIF4EBP1 (110207589): eukaryotic translation initiation factor 4E-binding protein 1 [K07205]
  TSC1 (110198888): hamartin [K07206]
  TSC2 (110221953): LOW QUALITY PROTEIN: tuberin [K07207]
  RHEB (110201965): GTP-binding protein Rheb [K07208]
  ADIPOQ (110221313): adiponectin [K07296]
  ADIPOR2 (110218741): adiponectin receptor [K07297]
  ADIPOR1 (110219592): adiponectin receptor [K07297]
  STK11 (110223520): serine/threonine-protein kinase STK11 isoform X1 [K07298; EC 2.7.11.1]
  CAMKK2 (110196822): calcium/calmodulin-dependent protein kinase kinase 2 [K07359; EC 2.7.11.17]
  KRAS (110193352): GTPase KRas isoform X1 [K07827]
  110202309: GTPase HRas-like [K07828]
  110203410: GTPase NRas-like [K07828]
  110203411: GTPase HRas-like [K07828]
  NRAS (110219182): GTPase NRas [K07828]
  ADCY1 (110197533): adenylate cyclase type 1 [K08041; EC 4.6.1.1]
  ADCY2 (110220436): adenylate cyclase type 2 [K08042; EC 4.6.1.1]
  ADCY3 (110206523): LOW QUALITY PROTEIN: adenylate cyclase type 3 [K08043; EC 4.6.1.1]
  ADCY4 (110197384): adenylate cyclase type 4 isoform X1 [K08044; EC 4.6.1.1]
  ADCY5 (110208122): LOW QUALITY PROTEIN: adenylate cyclase type 5 [K08045; EC 4.6.1.1]
  ADCY6 (110201474): LOW QUALITY PROTEIN: adenylate cyclase type 6 [K08046; EC 4.6.1.1]
  ADCY7 (110207473): adenylate cyclase type 7 isoform X1 [K08047; EC 4.6.1.1]
  ADCY8 (110216073): LOW QUALITY PROTEIN: adenylate cyclase type 8 [K08048; EC 4.6.1.1]
  ADCY9 (110214660): LOW QUALITY PROTEIN: adenylate cyclase type 9 [K08049; EC 4.6.1.1]
  ATG13 (110224010): autophagy-related protein 13 [K08331]
  ATG5 (110201358): autophagy-related protein 5 [K08339]
  PPARG (110204887): peroxisome proliferator-activated receptor gamma isoform X1 [K08530]
  APPL1 (110195969): DCC-interacting protein 13 alpha [K08733]
  CREB5 (110213063): cyclic AMP-responsive element-binding protein 5 isoform X1 [K09047]
  CREB3L3 (110197489): cyclic AMP-responsive element-binding protein 3-like protein 3 isoform X1 [K09048]
  CREB3 (110201451): cyclic AMP-responsive element-binding protein 3 isoform X1 [K09048]
  CREB3L4 (110211994): cyclic AMP-responsive element-binding protein 3-like protein 4 isoform X1 [K09048]
  CREB3L2 (110216252): cyclic AMP-responsive element-binding protein 3-like protein 2 isoform X1 [K09048]
  CREB3L1 (110224036): cyclic AMP-responsive element-binding protein 3-like protein 1 [K09048]
  ATF6B (110199423): LOW QUALITY PROTEIN: cyclic AMP-dependent transcription factor ATF-6 beta [K09049]
  FOXO3 (110222927): forkhead box protein O3 [K09408]
  SESN3 (110218048): sestrin-3 isoform X1 [K10141]
  SESN1 (110222931): sestrin-1 isoform X1 [K10141]
  SIRT1 (110216385): LOW QUALITY PROTEIN: NAD-dependent protein deacetylase sirtuin-1 [K11411; EC 2.3.1.286]
  EHMT2 (110199440): histone-lysine N-methyltransferase EHMT2 isoform X1 [K11420; EC 2.1.1.355]
  EHMT1 (110205249): histone-lysine N-methyltransferase EHMT1 isoform X1 [K11420; EC 2.1.1.355]
  KL (110215601): klotho [K14756; EC 3.2.1.31]
  IRS1 (110200253): insulin receptor substrate 1 [K16172]
  AKT1S1 (110219791): proline-rich AKT1 substrate 1 [K16184]
  RB1CC1 (110221355): RB1-inducible coiled-coil protein 1 isoform X1 [K17589]
  ATG101 (110194054): autophagy-related protein 101 [K19730]
  SESN2 (110206170): sestrin-2 [K20394]
  ULK1 (110220320): serine/threonine-protein kinase ULK1 [K21357; EC 2.7.11.1]

This pathway is Longevity regulating pathway - Phascolarctos cinereus (koala).
KEGG pathway pcw04211
Class: Organismal Systems > Aging
